# Lipid metabolism > fatty acid metabolism > fatty acid degradation > core beta-oxidation

Organism: Beta vulgaris subsp. vulgaris
Source: MapMan bin assignment (MapMan store resource 534)

Lipid metabolism > fatty acid metabolism > fatty acid degradation > core beta-oxidation > acyl CoA oxidase (ACX) (3):
bv9_209270_chaa, bv6_135430_jkic, bv5_102830_dqji

Lipid metabolism > fatty acid metabolism > fatty acid degradation > core beta-oxidation > multifunctional enzyme (MFP) (2):
bv3_067190_wskz, bv8_196760_wheg

Lipid metabolism > fatty acid metabolism > fatty acid degradation > core beta-oxidation > 3-ketoacyl-CoA thiolase (KAT) (2):
- bv7_167140_uxow
- bv7_178220_dkoc

Identifier: 5.1.9.2
Parent bin: Lipid metabolism > fatty acid metabolism > fatty acid degradation
Child terms with annotated genes: Lipid metabolism > fatty acid metabolism > fatty acid degradation > core beta-oxidation > acyl CoA oxidase (ACX) (3); Lipid metabolism > fatty acid metabolism > fatty acid degradation > core beta-oxidation > multifunctional enzyme (MFP) (2); Lipid metabolism > fatty acid metabolism > fatty acid degradation > core beta-oxidation > 3-ketoacyl-CoA thiolase (KAT) (2)
